# Vitamin B6 metabolism - Pedobacter ginsengisoli
KEGG pathway pgs00750
Organism: Pedobacter ginsengisoli (Prokaryotes > Bacteria > Bacteroidota > Pedobacter)
Derived from the reference map by orthology, which does not show that the pathway is active here.
Only part of this genome's gene assignments is listed here.
Class: Metabolism > Metabolism of cofactors and vitamins

Reactions
  2-Oxo-3-hydroxy-4-phosphobutanoate <=> O-Phospho-4-hydroxy-L-threonine. O-Phospho-4-hydroxy-L-threonine + 2-Oxoglutarate <=> 2-Oxo-3-hydroxy-4-phosphobutanoate + L-Glutamate (R05085, EC 2.6.1.52). Catalysed by phosphoserine aminotransferase: CPT03_00320, CPT03_09615, CPT03_13670.
  3-Amino-2-oxopropyl phosphate => Pyridoxine phosphate. 3-Amino-2-oxopropyl phosphate + 1-Deoxy-D-xylulose 5-phosphate <=> Pyridoxine phosphate + Orthophosphate + 2 H2O (R05838, EC 2.6.99.2). Catalysed by pyridoxine 5-phosphate synthase: CPT03_15460.
  Pyridoxine phosphate => Pyridoxal phosphate. Pyridoxine phosphate + Oxygen <=> Hydrogen peroxide + Pyridoxal phosphate (R00278, EC 1.4.3.5). Catalysed by pyridoxamine 5'-phosphate oxidase: pdxH (CPT03_09415).
  O-Phospho-4-hydroxy-L-threonine => 4-Hydroxy-L-threonine. O-Phospho-4-hydroxy-L-threonine + H2O <=> 4-Hydroxy-L-threonine + Orthophosphate (R05086, EC 4.2.3.1). Catalysed by threonine synthase: CPT03_16105.
  Pyridoxine <=> Pyridoxal. Pyridoxine + Oxygen <=> Pyridoxal + Hydrogen peroxide (R01711, EC 1.4.3.5). Catalysed by pyridoxamine 5'-phosphate oxidase: pdxH.
  Pyridoxamine phosphate => Pyridoxal phosphate. Pyridoxamine phosphate + H2O + Oxygen <=> Pyridoxal phosphate + Ammonia + Hydrogen peroxide (R00277, EC 1.4.3.5). Catalysed by pyridoxamine 5'-phosphate oxidase: pdxH.
  Pyridoxamine <=> Pyridoxal. Pyridoxamine + H2O + Oxygen <=> Pyridoxal + Ammonia + Hydrogen peroxide (R01710, EC 1.4.3.5). Catalysed by pyridoxamine 5'-phosphate oxidase: pdxH.
